Organism: Arabidopsis thaliana

Receptors in cell-cell communication lists:
1. PIN1 (Auxin efflux carrier component 1): listed by PlantPhoneDB; from STRING

Ligand: CKX5
Protein name: Cytokinin dehydrogenase 5